Organism: Camptotheca acuminata
Source: CacuminataCyc enzyme list, placed on PMN pathways by enzyme name (computationally predicted pathway/genome database)

Reactions in order:
1. H2O + agmatine => ammonium + N-carbamoylputrescine (EC 3.5.3.12)
   enzyme: agmatine deaminase, encoded by CACGENE06088
2. 2 H+ + N-carbamoylputrescine + H2O => putrescine + CO2 + ammonium (EC 3.5.1.53)
   enzyme: N-carbamoylputrescine amidohydrolase, encoded by CACGENE18948
3. S-adenosyl-L-methionine + H+ => S-adenosyl 3-(methylsulfanyl)propylamine + CO2 (EC 4.1.1.50)
   enzyme: S-adenosylmethionine decarboxylase, encoded by CACGENE12221, CACGENE16872, CACGENE17608, CACGENE21927, CACGENE02806, CACGENE24602, CACGENE05810, CACGENE25268
4. putrescine + S-adenosyl 3-(methylsulfanyl)propylamine => H+ + spermidine + S-methyl-5'-thioadenosine (EC 2.5.1.16)
   enzyme: spermidine synthase, encoded by CACGENE14538, CACGENE18684, CACGENE21439, CACGENE07154
5. spermidine + S-adenosyl 3-(methylsulfanyl)propylamine => H+ + spermine + S-methyl-5'-thioadenosine (EC 2.5.1.22)
   enzyme: spermine synthase, encoded by CACGENE26787, CACGENE26863, CACGENE27084, CACGENE27271, CACGENE23297
   follows step 3

Genes (19): CACGENE06088, CACGENE18948, CACGENE12221, CACGENE16872, CACGENE17608, CACGENE21927, CACGENE02806, CACGENE24602, CACGENE05810, CACGENE25268, CACGENE14538, CACGENE18684, CACGENE21439, CACGENE07154, CACGENE26787, CACGENE26863, CACGENE27084, CACGENE27271, CACGENE23297

The pathway described above is: superpathway of polyamine biosynthesis

Identifier: PWYQT-94
Pathway class: Amide, Amidine, Amine, and Polyamine Biosynthesis
Sub-pathways: spermine biosynthesis; spermidine biosynthesis I
Linked pathways: L-arginine -> urea cycle -> L-arginine biosynthesis II (acetyl cycle)
Evidence in the reference record: computational

Summary (from the reference record of this pathway):
General Information: The polyamines (the most common of which are putrescine, spermidine and spermine) are a group of positively charged organic polycations that are involved in many biological processes, including binding to nucleic acids, stabilizing membranes, and stimulating several enzymes. In plants, polyamines have been involved in senescence and morphogenesis [PMID 11537482]. Their specific molecular functions in vivo are however not yet fully understood. putrescine and spermidine are found in all life forms, and spermine is found mostly in eukaryotes. putrescine is formed from L-arginine by arginine decarboxylase (ADC) (this pathway or, putatively, via putrescine biosynthesis I). [Note: putrescine can also be formed directly from L-ornithine by ornithine decarboxylase (ODC; EC 4.1.1.7). However, it has been shown in the literature that Arabidopsis thaliana most likely lacks enzymes catalyzing reaction EC 4.1.1.17 [PMID 11576438] (but is present in other plant species).] There are two flavors of the ADC pathway. In both cases L-arginine is first converted to agmatine by a biosynthetic arginine decarboxylase. However, in enterobacteria and mycobacteria agmatine is converted directly to putrescine by the enzyme agmatinase (this pathway), while in higher plants, Pseudomonas spp., Aeromonas spp., and lactic bacteria, agmatine is first hydrolyzed by agmatine deiminase into N-carbamoylputrescine and ammonia, and putrescine is formed by removal of the ureido group from N-carbamoylputrescine by the enzyme N-carbamoylputrescine amidohydrolase (this pathway). spermidine and spermine are formed by the addition of a propylamine moiety to putrescine and spermidine, catalyzed by aminopropyltransferases termed spermidine and spermine synthase, respectively. The propylamine group is transferred from S-adenosyl 3-(methylthio)propylamine, which is produced by the action of the pyruvoyl-containing enzyme adenosylmethionine decarboxylase. The other product of the aminopropyltransferase reaction is S-methyl-5'-thioadenosine (MTA), which is recycled back to L-methionine. Although, in Arabidopsis, several enzyme have been predicted to have agmanitase activity, allowing the direct conversion of agmatine into putrescine, their activity remains to be confirmed.
